Purine nucleoside salvage in Elusimicrobium minutum Pei191

Class: Purine metabolism. Proteins placed by automatic annotation (unreviewed entries).

Other members. Genes: Emin_0630 (B2KC58)
